One subsystem of EMBL GEMs Niastella koreensis GR20 10, a genome-scale metabolic model of Niastella koreensis GR20 10: 6 reactions and 4 genes.
The model file names no subsystems; reactions are grouped by the subsystem or pathway that their identifiers have in BiGG, VMH, KEGG or MetaCyc, so a group may be only a fragment of its pathway.

- Acetyl-CoA + Decanoyl CoA <=> 3-Oxododecanoyl-CoA + CoA in the cytosol. Acetyl CoA C acyltransferase  decanoyl CoA (EC 2.3.1.16), encoded by WP_014221729.1.
- Acetyl-CoA + Dodecanoyl CoA n C120CoA <=> 3-Oxotetradecanoyl-CoA + CoA in the cytosol. Acetyl CoA C acyltransferase  dodecanoyl CoA, encoded by WP_014221729.1.
- O2 + 2 2-Methylbutanoyl-CoA => 2 H2O + 2 Trans-2-Methylbut-2-enoyl-CoA in the cytosol. Acyl CoA dehydrogenase  2 methylbutnoyl CoA (EC 1.3.99.2), encoded by WP_014222630.1 or WP_014223101.1.
- NAD+ + Decanoyl CoA <=> Trans-Dec-2-enoyl-CoA + H+ + NADH in the cytosol. Acyl CoA dehydrogenase  decanoyl CoA (EC 1.1.1, 1.3.99.3), encoded by WP_014223101.1.
- NAD+ + Dodecanoyl CoA n C120CoA <=> H+ + NADH + Trans Dodec 2 enoyl CoA in the cytosol. Acyl CoA dehydrogenase  dodecanoyl CoA, encoded by WP_014223101.1.
- NAD+ + 3-Hydroxy-2-methylpropanoate => H+ + NADH + S Methylmalonate semialdehyde in the cytosol. 3 hydroxyacyl CoA dehydrogenase, encoded by WP_014223457.1.

Subsystem: Lipids